Organism: Rubrobacter xylanophilus. Proteins placed by automatic annotation (unreviewed entries).

Sub-pathway: L-ornithine and urea from L-arginine
Step 1 of 1: arginase (EC 3.5.3.1). Genes: RxyAA322_05800 (A0A510HFL3)
  L-arginine + H2O = urea + L-ornithine [RHEA:20569]

Pathway: urea cycle (nitrogen metabolism) in Rubrobacter xylanophilus.
